# LOC103336675 targets

Organism: Prunus mume
Source: PlantRegMap
Method: promoter motif matches that lie in conserved elements or pass the FunTFBS conservation filter

Targets with a functional binding site (FunTFBS) (59):
LOC103319920, LOC103320940, LOC103321019, LOC103321393, LOC103321472, LOC103321508, LOC103321509, LOC103321852, LOC103322045, LOC103322108, LOC103322578, LOC103324051, LOC103324850, LOC103324912, LOC103325540, LOC103326561, LOC103326997, LOC103328121, LOC103328201, LOC103328873, LOC103329663, LOC103330146, LOC103330251, LOC103332213, LOC103332385,
LOC103332973, LOC103332974, LOC103333052, LOC103333144, LOC103333382, LOC103333767, LOC103334252, LOC103335162, LOC103335743, LOC103336641, LOC103337156, LOC103337828, LOC103338275, LOC103339117, LOC103339591, LOC103340605, LOC103340943, LOC103341090, LOC103341341, LOC103341869, LOC103342590, LOC103343517, LOC103343609, LOC103344513, LOC103344556,
LOC107880280, LOC107880352, LOC107880423, LOC107880436, LOC107881014, LOC107881333, LOC107881375, LOC107881380, TRNAL-AAG

Targets with a motif in a conserved element (383):
LOC103318569, LOC103318570, LOC103318614, LOC103318651, LOC103318670, LOC103318695, LOC103318721, LOC103318725, LOC103318728, LOC103318732, LOC103318799, LOC103318810, LOC103318827, LOC103318835, LOC103319000, LOC103319035, LOC103319180, LOC103319284, LOC103319329, LOC103319418, LOC103319498, LOC103319728, LOC103319788, LOC103319822, LOC103319948,
LOC103320118, LOC103320180, LOC103320201, LOC103320225, LOC103320283, LOC103320352, LOC103320505, LOC103320506, LOC103320627, LOC103320644, LOC103320677, LOC103320755, LOC103320872, LOC103320910, LOC103320938, LOC103321009, LOC103321037, LOC103321111, LOC103321151, LOC103321244, LOC103321283, LOC103321327, LOC103321359, LOC103321362, LOC103321377,
LOC103321450, LOC103321504, LOC103321515, LOC103321580, LOC103321615, LOC103321703, LOC103321740, LOC103321801, LOC103321857, LOC103321858, LOC103321871, LOC103321977, LOC103322034, LOC103322042, LOC103322109, LOC103322240, LOC103322292, LOC103322387, LOC103322616, LOC103322809, LOC103322835, LOC103323058, LOC103323147, LOC103323216, LOC103323217,
LOC103323327, LOC103323453, LOC103323600, LOC103323679, LOC103323769, LOC103323952, LOC103324041, LOC103324172, LOC103324364, LOC103324374, LOC103324377, LOC103324441, LOC103324443, LOC103324487, LOC103324521, LOC103324617, LOC103324633, LOC103324748, LOC103324874, LOC103324887, LOC103324953, LOC103324998, LOC103325088, LOC103325099, LOC103325121,
LOC103325228, LOC103325439, LOC103325563, LOC103325577, LOC103325580, LOC103325701, LOC103325937, LOC103326065, LOC103326067, LOC103326079, LOC103326181, LOC103326252, LOC103326471, LOC103326531, LOC103326532, LOC103326570, LOC103326656, LOC103326682, LOC103326745, LOC103326747, LOC103326750, LOC103326816, LOC103326820, LOC103326948, LOC103327076,
LOC103327077, LOC103327135, LOC103327190, LOC103327242, LOC103327351, LOC103327443, LOC103327699, LOC103327714, LOC103327798, LOC103328000, LOC103328115, LOC103328158, LOC103328396, LOC103328407, LOC103328576, LOC103328594, LOC103328621, LOC103328728, LOC103328729, LOC103328754, LOC103328883, LOC103328919, LOC103329003, LOC103329234, LOC103329238,
LOC103329317, LOC103329377, LOC103329415, LOC103329503, LOC103329517, LOC103329528, LOC103329543, LOC103329695, LOC103329732, LOC103329755, LOC103329774, LOC103329777, LOC103329804, LOC103329968, LOC103330159, LOC103330210, LOC103330275, LOC103330313, LOC103330351, LOC103330406, LOC103330420, LOC103330578, LOC103330582, LOC103330798, LOC103330910,
LOC103330990, LOC103331089, LOC103331131, LOC103331178, LOC103331342, LOC103331345, LOC103331558, LOC103331575, LOC103331650, LOC103331680, LOC103331788, LOC103331829, LOC103331939, LOC103332000, LOC103332052, LOC103332252, LOC103332256, LOC103332450, LOC103332472, LOC103332492, LOC103332616, LOC103332839, LOC103332872, LOC103332932, LOC103333047,
LOC103333079, LOC103333146, LOC103333261, LOC103333290, LOC103333313, LOC103333330, LOC103333390, LOC103333418, LOC103333429, LOC103333447, LOC103333530, LOC103333542, LOC103333677, LOC103333678, LOC103333712, LOC103333744, LOC103333771, LOC103333822, LOC103333945, LOC103334000, LOC103334029, LOC103334031, LOC103334077, LOC103334086, LOC103334275,
LOC103334300, LOC103334561, LOC103334563, LOC103334590, LOC103334616, LOC103334790, LOC103334807, LOC103334848, LOC103334859, LOC103335084, LOC103335139, LOC103335505, LOC103335521, LOC103335726, LOC103335962, LOC103336267, LOC103336315, LOC103336411, LOC103336436, LOC103336513, LOC103336535, LOC103336545, LOC103336551, LOC103336630, LOC103336649,
LOC103336919, LOC103336934, LOC103337142, LOC103337158, LOC103337215, LOC103337447, LOC103337456, LOC103337513, LOC103337527, LOC103337560, LOC103337575, LOC103337740, LOC103337813, LOC103337877, LOC103337896, LOC103337984, LOC103337985, LOC103338031, LOC103338041, LOC103338139, LOC103338231, LOC103338286, LOC103338301, LOC103338311, LOC103338333,
LOC103338588, LOC103338603, LOC103338616, LOC103338626, LOC103338681, LOC103338741, LOC103338751, LOC103338897, LOC103338981, LOC103339047, LOC103339388, LOC103339676, LOC103339730, LOC103339738, LOC103339763, LOC103339830, LOC103339832, LOC103339911, LOC103339973, LOC103340073, LOC103340079, LOC103340087, LOC103340104, LOC103340114, LOC103340139,
LOC103340150, LOC103340154, LOC103340156, LOC103340220, LOC103340283, LOC103340352, LOC103340413, LOC103340513, LOC103340670, LOC103340815, LOC103340825, LOC103340840, LOC103340874, LOC103340882, LOC103340900, LOC103340974, LOC103340978, LOC103341025, LOC103341106, LOC103341111, LOC103341156, LOC103341241, LOC103341282, LOC103341343, LOC103341344,
LOC103341350, LOC103341377, LOC103341415, LOC103341465, LOC103341527, LOC103341639, LOC103341713, LOC103341793, LOC103341882, LOC103342035, LOC103342051, LOC103342110, LOC103342222, LOC103342278, LOC103342315, LOC103342398, LOC103342411, LOC103342517, LOC103342580, LOC103342702, LOC103343110, LOC103343172, LOC103343173, LOC103343282, LOC103343325,
LOC103343378, LOC103343388, LOC103343427, LOC103343605, LOC103343671, LOC103343764, LOC103343865, LOC103343967, LOC103344582, LOC103344671, LOC103344683, LOC107880359, LOC107880487, LOC107880535, LOC107880677, LOC107880878, LOC107880922, LOC107880950, LOC107880995, LOC107881378, LOC107881474, LOC107881574, LOC107881625, rps12, rps19,
rps3, TRNAA-AGC, TRNAG-GCC, TRNAI-UAU, TRNAK-CUU, TRNAM-CAU, TRNAQ-UUG, TRNAT-AGU

Product: protein NLP4-like
